Pathway: Glycerolipid metabolism - Pyrgilauda ruficollis (rufous-necked snowfinch)
KEGG pathway pruf00561
Organism: Pyrgilauda ruficollis (rufous-necked snowfinch) (Eukaryotes > Animals > Birds > Passeriformes)
Derived from the reference map by orthology, which does not show that the pathway is active here.
Class: Metabolism > Lipid metabolism

Triacylglycerol biosynthesis (module M00089, complete in this genome):
1. sn-Glycerol 3-phosphate => 1-Acyl-sn-glycerol 3-phosphate. sn-Glycerol 3-phosphate + Acyl-CoA <=> 1-Acyl-sn-glycerol 3-phosphate + CoA (R00851, EC 2.3.1.15). Catalysed by glycerol-3-phosphate O-acyltransferase 1/2: GPAM (121350155), GPAT2 (121359751); glycerol-3-phosphate O-acyltransferase 3/4: GPAT4 (121359352), 121360384, 121360414.
2. 1-Acyl-sn-glycerol 3-phosphate => Phosphatidate. Phosphatidate + CoA <=> 1-Acyl-sn-glycerol 3-phosphate + Acyl-CoA (R02241, EC 2.3.1.51). Catalysed by lysophosphatidate acyltransferase: AGPAT1 (121350510), AGPAT2 (121362391), 121362976; lysocardiolipin and lysophospholipid acyltransferase: LCLAT1 (121365318); lysophospholipid acyltransferase 1/2: MBOAT1 (121357854), MBOAT2 (121359165); lysophosphatidic acid acyltransferase / lysophosphatidylinositol acyltransferase: AGPAT4 (121358828), AGPAT3 (121364507); lysophosphatidiate acyltransferase: AGPAT5 (121358876).
3. Phosphatidate => 1,2-Diacyl-sn-glycerol. Phosphatidate + H2O <=> 1,2-Diacyl-sn-glycerol + Orthophosphate (R02239, EC 3.1.3.4). Catalysed by phospholipid phosphatase: PLPP1 (121355315), PLPP2 (121361520), PLPP3 (121361956); phosphatidate phosphatase LPIN: LPIN2 (121358978), LPIN1 (121359147), LPIN3 (121359650); diacylglycerol diphosphate phosphatase / phosphatidate phosphatase: PLPP4 (121350244), PLPP5 (121360100).
4. 1,2-Diacyl-sn-glycerol => Triacylglycerol. Triacylglycerol + CoA <=> 1,2-Diacyl-sn-glycerol + Acyl-CoA (R02251, EC 2.3.1.20). Catalysed by diacylglycerol O-acyltransferase 2: DGAT2 (121353434), 121363220.

Acylglycerol degradation (module M00098, complete in this genome):
1. Triacylglycerol => 1,2-Diacyl-sn-glycerol. Triacylglycerol + H2O <=> 1,2-Diacyl-sn-glycerol + Fatty acid (R02250, EC 3.1.1.3). Catalysed by bile salt-stimulated lipase: 121357677, 121362458; pancreatic triacylglycerol lipase: 121350305; pancreatic lipase-related protein 3: 121350102, 121350304; patatin-like phospholipase domain-containing protein 2: 121351902, PNPLA2 (121360899); hepatic triacylglycerol lipase: LIPC (121354582); endothelial lipase: LIPG (121350386).
2. 1,2-Diacyl-sn-glycerol => 1-Acylglycerol. 1,2-Diacyl-sn-glycerol + H2O <=> 1-Acylglycerol + Fatty acid (R02687, EC 3.1.1.3). Catalysed by bile salt-stimulated lipase: 121357677, 121362458; pancreatic triacylglycerol lipase: 121350305; pancreatic lipase-related protein 3: 121350102, 121350304; patatin-like phospholipase domain-containing protein 2: 121351902, PNPLA2; hepatic triacylglycerol lipase: LIPC; endothelial lipase: LIPG.
3. 1-Acylglycerol => Glycerol. 1-Acylglycerol + H2O <=> Glycerol + Fatty acid (R01351, EC 3.1.1.23). Catalysed by acylglycerol lipase: MGLL (121352270).

Further reactions:
  Glycerol => sn-Glycerol 3-phosphate. ATP + Glycerol <=> ADP + sn-Glycerol 3-phosphate (R00847, EC 2.7.1.30). Catalysed by glycerol kinase: GK (121356183).
  1-Acylglycerol => 1-Acyl-sn-glycerol 3-phosphate. ATP + 1-Acylglycerol <=> ADP + 1-Acyl-sn-glycerol 3-phosphate (R02757, EC 2.7.1.94). Catalysed by acylglycerol kinase: AGK (121364322).
  1-Acylglycerol => 1,2-Diacyl-sn-glycerol. Acyl-CoA + 1-Acylglycerol <=> CoA + 1,2-Diacyl-sn-glycerol (R03755, EC 2.3.1.22). Catalysed by 2-acylglycerol O-acyltransferase 2: MOGAT2 (121353432); 2-acylglycerol O-acyltransferase 1: MOGAT1 (121357902); DGAT1/2-independent enzyme synthesizing storage lipids: 121356874, 121356876.
  1,2-Diacyl-sn-glycerol => Phosphatidate. ATP + 1,2-Diacyl-sn-glycerol <=> ADP + Phosphatidate (R02240, EC 2.7.1.107). Catalysed by diacylglycerol kinase (ATP): DGKZ (121349436), DGKB (121353146), DGKH (121353243), DGKD (121353603), 121362883, DGKE (121363403), DGKQ (121363776), 121364095, DGKI (121364317).
  Digalactosyl-diacylglycerol => 1,2-Diacyl-3-beta-D-galactosyl-sn-glycerol. Digalactosyl-diacylglycerol + H2O <=> 1,2-Diacyl-3-beta-D-galactosyl-sn-glycerol + D-Galactose (R04470, EC 3.2.1.22). Catalysed by alpha-galactosidase: GLA (121363164).
  Triacylglycerol => Fatty acid + 1,2-Diacyl-sn-glycerol. Glycerol + Fatty acid <=> Triacylglycerol (R01350, EC 3.1.1.34). Catalysed by lipoprotein lipase: LPL (121355346).
  1-Acylglycerol => 1,2-Diacyl-sn-glycerol. 2,3-Dehydroacyl-CoA + 1-Acylglycerol <=> CoA + 1,2-Diacyl-sn-glycerol (R03756, EC 2.3.1.22). Catalysed by 2-acylglycerol O-acyltransferase 2: MOGAT2; 2-acylglycerol O-acyltransferase 1: MOGAT1; DGAT1/2-independent enzyme synthesizing storage lipids: 121356874, 121356876.
  Glycerone => Glycerone phosphate. ATP + Glycerone <=> ADP + Glycerone phosphate (R01011, EC 2.7.1.29). Catalysed by triose/dihydroxyacetone kinase / FAD-AMP lyase (cyclizing): TKFC (121355187).
  Glycerol <=> D-Glyceraldehyde. Glycerol + NAD+ <=> D-Glyceraldehyde + NADH + H+ (R01036, EC 1.1.1.21). Catalysed by aldehyde reductase: 121362684, 121362699, 121362700, 121362701, 121362702, 121362740.
  D-Glyceraldehyde <=> D-Glycerate. D-Glyceraldehyde + NAD+ + H2O <=> D-Glycerate + NADH + H+ (R01752, EC 1.2.1.3). Catalysed by aldehyde dehydrogenase (NAD+): 121361616, 121361618, ALDH2 (121364960); aldehyde dehydrogenase family 9 member A1: ALDH9A1 (121359756); aldehyde dehydrogenase family 7 member A1: ALDH7A1 (121362563).
  D-Glycerate => 2-Phospho-D-glycerate. D-Glycerate + ATP <=> 2-Phospho-D-glycerate + ADP (R08572, EC 2.7.1.165). Catalysed by glycerate 2-kinase: GLYCTK (121350004).
  Glycerol <=> D-Glyceraldehyde. Glycerol + NADP+ <=> D-Glyceraldehyde + NADPH + H+ (R01041, EC 1.1.1.2, 1.1.1.21). Catalysed by alcohol dehydrogenase (NADP+): AKR1A1 (121362232); aldehyde reductase: 121362684, 121362699, 121362700, 121362701, 121362702, 121362740.

Compounds on the reference map, across all species:
UDP-glucose; Acyl-CoA; sn-Glycerol 3-phosphate; D-Glucose 1-phosphate; Glycerone phosphate; Glycerol; Fatty acid; Acyl-[acyl-carrier protein]; Glycerone; 3-Phospho-D-glycerate; D-Glycerate; Phosphatidate; Triacylglycerol; D-Glyceraldehyde; 2-Phospho-D-glycerate; 1,2-Diacyl-sn-glycerol; 1-Acyl-sn-glycerol 3-phosphate; 3-Hydroxypropanal; 1-Acylglycerol; Acyl phosphate; Propane-1,3-diol; 1,2-Diacyl-3-beta-D-galactosyl-sn-glycerol; 3-D-Glucosyl-1,2-diacylglycerol; 2-Acyl-3-O-(beta-D-galactosyl)-sn-glycerol; 1,2-Diacyl-3-[3-(alpha-D-N-acetylneuraminyl)-beta-D-galactosyl]-sn-glycerol; 3-beta-D-Galactosyl-sn-glycerol; Digalactosyl-diacylglycerol; Acyl1-monogalactosyl-diacylglycerol; Diglucosyldiacylglycerol; Glycerophosphoglycoglycerolipid; Lipoteichoic acid; 1,2-Diacyl-3-alpha-D-glucosyl-sn-glycerol; alpha-Kojibiosyldiacylglycerol; UDP-6-sulfoquinovose; Sulfoquinovosyldiacylglycerol; Glycerophosphoglycoglycerolipid; Lipoteichoic acid; 1,2-Diacyl-3-O-[beta-D-galactosyl-(1->6)-beta-D-galactosyl]-sn-glycerol

Modules complete in this genome:
  Acylglycerol degradation (M00098)
  Triacylglycerol biosynthesis (M00089)

Related pathways:
  Glycolysis / Gluconeogenesis; Fatty acid degradation; Glycerophospholipid metabolism
